Triacylglycerol biosynthesis in Euzebya pacifica

Class: Glycerolipid metabolism. Proteins placed by automatic annotation (unreviewed entries).

Member: diacylglycerol O-acyltransferase (EC 2.3.1.20). Genes: DVS28_a1255 (A0A346XUQ8), DVS28_a1539 (A0A346XVI5), DVS28_a2155 (A0A346XX91), DVS28_a2652 (A0A346XYN4)
  an acyl-CoA + a 1,2-diacyl-sn-glycerol = a triacyl-sn-glycerol + CoA [RHEA:10868]
